Pathway: Glycerophospholipid metabolism - Candidatus Kaistella beijingensis
KEGG pathway kbe00564
Organism: Candidatus Kaistella beijingensis (Prokaryotes > Bacteria > Bacteroidota > Kaistella)
Derived from the reference map by orthology, which does not show that the pathway is active here.
Class: Metabolism > Lipid metabolism

## Phosphatidylethanolamine (PE) biosynthesis, PA => PS => PE (module M00093, complete in this genome)
Step 1: Phosphatidate => CDP-diacylglycerol. CTP + Phosphatidate <=> Diphosphate + CDP-diacylglycerol (R01799, EC 2.7.7.41). Catalysed by phosphatidate cytidylyltransferase: J4771_09750.
Step 2: CDP-diacylglycerol => Phosphatidylserine. CDP-diacylglycerol + L-Serine <=> CMP + Phosphatidylserine (R01800, EC 2.7.8.8). Catalysed by CDP-diacylglycerol---serine O-phosphatidyltransferase: J4771_12580.
Step 3: Phosphatidylserine => Phosphatidylethanolamine. Phosphatidylserine <=> Phosphatidylethanolamine + CO2 (R02055, EC 4.1.1.65). Catalysed by phosphatidylserine decarboxylase: J4771_09745.

## Further reactions
- 1,2-Diacyl-sn-glycerol => Phosphatidate. ATP + 1,2-Diacyl-sn-glycerol <=> ADP + Phosphatidate (R02240, EC 2.7.1.107). Catalysed by diacylglycerol kinase (ATP): J4771_01710.
- sn-Glycerol 3-phosphate <=> Glycerone phosphate. sn-Glycerol 3-phosphate + NAD+ <=> Glycerone phosphate + NADH + H+ (R00842, EC 1.1.1.94). Catalysed by glycerol-3-phosphate dehydrogenase (NAD(P)+): J4771_03115.
- 1-Acyl-sn-glycerol 3-phosphate => Phosphatidate. Phosphatidate + CoA <=> 1-Acyl-sn-glycerol 3-phosphate + Acyl-CoA (R02241, EC 2.3.1.51). Catalysed by 1-acyl-sn-glycerol-3-phosphate acyltransferase: J4771_11770.
- sn-Glycerol 3-phosphate <=> Glycerone phosphate. sn-Glycerol 3-phosphate + NADP+ <=> Glycerone phosphate + NADPH + H+ (R00844, EC 1.1.1.94). Catalysed by glycerol-3-phosphate dehydrogenase (NAD(P)+): J4771_03115.

## Modules complete in this genome
- Phosphatidylethanolamine (PE) biosynthesis, PA => PS => PE (M00093)
